Prubens (Penicillium-GEMs): fatty acid alpha-oxidation II
Organism: Penicillium rubens
3 reactions and 7 genes.
The model file names no subsystems; reactions are grouped by the subsystem or pathway that their identifiers have in BiGG, VMH, KEGG or MetaCyc, so a group may be only a fragment of its pathway.

1. fatty aldehyde dehydrogenase
   NAD+ + a 2-methyl branched 2,3,4-saturated fatty aldehyde + H2O → a 2-methyl branched 2,3,4-saturated fatty acid + NADH + 2 H+  (CCO-CYTOSOL)
   Genes: N7525_001121 [PCH_Pc12g14920] or PCH_Pc21g02650 or PCH_Pc22g15260

2. no name ENZRXN66-19598
   a 2-methyl branched 2,3,4-saturated fatty acid + coenzyme A + ATP → diphosphate + AMP + a 2-methyl branched 2,3,4-saturated fatty acyl-CoA  (CCO-CYTOSOL)
   Genes: N7525_009983 [PCH_Pc15g00420] or PCH_Pc18g05710 or N7525_009728 [PCH_Pc20g13500]

3. 3-methyl-branched fatty acyl-CoA ligase
   coenzyme A + ATP + a 3-methyl-branched 2,3,4-saturated fatty acid → AMP + diphosphate + a 3-methyl-branched 2,3,4-saturated fatty acyl-CoA  (CCO-CYTOSOL)
   Genes: PCH_Pc22g19950